Regulon: OMERI09G11450 targets
Species: Oryza meridionalis
Database: PlantRegMap
Method: promoter scan with the factor's binding motif, no further support

Genes with the motif in their promoter (385):
NCRNA_1167, NCRNA_1279, NCRNA_1887, NCRNA_1895, NCRNA_1913, NCRNA_1923, NCRNA_2067, NCRNA_2068, NCRNA_421, NCRNA_427, NCRNA_458, NCRNA_489, NCRNA_549, NCRNA_7060, NCRNA_747, NCRNA_86, OMERI01G00940, OMERI01G01740, OMERI01G02000, OMERI01G02350, OMERI01G02990, OMERI01G03240, OMERI01G05200, OMERI01G05300, OMERI01G05620,
OMERI01G06100, OMERI01G06220, OMERI01G06920, OMERI01G08490, OMERI01G10040, OMERI01G12000, OMERI01G12640, OMERI01G12690, OMERI01G12710, OMERI01G12720, OMERI01G13560, OMERI01G14080, OMERI01G14910, OMERI01G16510, OMERI01G16520, OMERI01G17260, OMERI01G17490, OMERI01G20370, OMERI01G21100, OMERI01G21990, OMERI01G23540, OMERI01G24400, OMERI01G24410, OMERI01G27980, OMERI01G28220,
OMERI01G28900, OMERI01G29260, OMERI01G32480, OMERI01G32980, OMERI01G33340, OMERI01G35160, OMERI01G36460, OMERI01G38080, OMERI01G38400, OMERI01G38410, OMERI01G39680, OMERI01G40910, OMERI01G41710, OMERI02G00870, OMERI02G03310, OMERI02G03450, OMERI02G06550, OMERI02G07550, OMERI02G08770, OMERI02G09050, OMERI02G12260, OMERI02G12900, OMERI02G12950, OMERI02G13320, OMERI02G18620,
OMERI02G18820, OMERI02G19690, OMERI02G19830, OMERI02G20460, OMERI02G21280, OMERI02G21440, OMERI02G22670, OMERI02G24080, OMERI02G28330, OMERI02G28900, OMERI02G29600, OMERI02G30260, OMERI02G30610, OMERI02G30640, OMERI02G31110, OMERI02G31530, OMERI02G32370, OMERI02G34260, OMERI02G34810, OMERI02G35290, OMERI02G36000, OMERI03G01850, OMERI03G02020, OMERI03G03430, OMERI03G03620,
OMERI03G04390, OMERI03G04640, OMERI03G08660, OMERI03G09630, OMERI03G09640, OMERI03G11060, OMERI03G11130, OMERI03G12610, OMERI03G13700, OMERI03G14030, OMERI03G14120, OMERI03G15110, OMERI03G15290, OMERI03G15320, OMERI03G15470, OMERI03G17300, OMERI03G17380, OMERI03G17520, OMERI03G18660, OMERI03G21960, OMERI03G22310, OMERI03G22440, OMERI03G22530, OMERI03G22770, OMERI03G23600,
OMERI03G24500, OMERI03G24750, OMERI03G26890, OMERI03G27850, OMERI03G29490, OMERI03G29850, OMERI03G29960, OMERI03G30060, OMERI03G30080, OMERI03G31030, OMERI03G31760, OMERI03G32200, OMERI03G33090, OMERI03G33290, OMERI03G34940, OMERI03G35570, OMERI03G36530, OMERI03G36730, OMERI03G36800, OMERI03G37540, OMERI03G37550, OMERI03G37600, OMERI03G38020, OMERI03G38030, OMERI04G00490,
OMERI04G00610, OMERI04G02350, OMERI04G02500, OMERI04G02940, OMERI04G03580, OMERI04G05720, OMERI04G06280, OMERI04G06440, OMERI04G08330, OMERI04G08520, OMERI04G08680, OMERI04G11790, OMERI04G12760, OMERI04G13700, OMERI04G14720, OMERI04G18350, OMERI04G18580, OMERI04G19110, OMERI04G20720, OMERI04G20730, OMERI04G20850, OMERI04G20990, OMERI04G22620, OMERI04G23040, OMERI04G23850,
OMERI05G00710, OMERI05G01540, OMERI05G02900, OMERI05G03200, OMERI05G03360, OMERI05G03680, OMERI05G04260, OMERI05G05180, OMERI05G05860, OMERI05G06030, OMERI05G06270, OMERI05G07330, OMERI05G07340, OMERI05G07610, OMERI05G10350, OMERI05G12330, OMERI05G13400, OMERI05G13890, OMERI05G14600, OMERI05G14860, OMERI05G16660, OMERI05G17860, OMERI05G18190, OMERI05G19920, OMERI05G20030,
OMERI05G20880, OMERI05G21000, OMERI05G21050, OMERI05G21060, OMERI05G21530, OMERI05G22060, OMERI05G22590, OMERI05G22760, OMERI05G23210, OMERI05G24060, OMERI06G00640, OMERI06G00850, OMERI06G01400, OMERI06G01670, OMERI06G02510, OMERI06G02580, OMERI06G03680, OMERI06G03950, OMERI06G04320, OMERI06G04330, OMERI06G04600, OMERI06G04640, OMERI06G04710, OMERI06G04770, OMERI06G04780,
OMERI06G04810, OMERI06G04920, OMERI06G04980, OMERI06G05050, OMERI06G05870, OMERI06G05880, OMERI06G06720, OMERI06G08440, OMERI06G09490, OMERI06G11370, OMERI06G12900, OMERI06G15490, OMERI06G15890, OMERI06G16310, OMERI06G16810, OMERI06G17190, OMERI06G20110, OMERI06G20610, OMERI06G22720, OMERI06G22760, OMERI06G23260, OMERI06G23680, OMERI06G25920, OMERI06G25930, OMERI06G27150,
OMERI07G00540, OMERI07G00720, OMERI07G02120, OMERI07G02490, OMERI07G02870, OMERI07G03880, OMERI07G06690, OMERI07G06860, OMERI07G06940, OMERI07G07550, OMERI07G08060, OMERI07G08110, OMERI07G09780, OMERI07G10180, OMERI07G10400, OMERI07G10960, OMERI07G13410, OMERI07G14040, OMERI07G14050, OMERI07G14670, OMERI07G14850, OMERI07G14880, OMERI07G15410, OMERI07G15530, OMERI07G16040,
OMERI07G16580, OMERI07G17110, OMERI07G17470, OMERI07G17780, OMERI07G17980, OMERI07G19260, OMERI07G19270, OMERI07G20570, OMERI07G20720, OMERI08G02760, OMERI08G03370, OMERI08G03640, OMERI08G03740, OMERI08G04350, OMERI08G04390, OMERI08G06470, OMERI08G07230, OMERI08G10100, OMERI08G10980, OMERI08G11650, OMERI08G12420, OMERI08G12550, OMERI08G12860, OMERI08G15730, OMERI08G16940,
OMERI08G17550, OMERI08G17620, OMERI08G18920, OMERI08G18930, OMERI09G01360, OMERI09G02480, OMERI09G02560, OMERI09G03850, OMERI09G04510, OMERI09G07340, OMERI09G07460, OMERI09G08210, OMERI09G09920, OMERI09G10250, OMERI09G12010, OMERI09G12350, OMERI09G12680, OMERI09G13800, OMERI09G13990, OMERI09G14000, OMERI10G00950, OMERI10G01150, OMERI10G01430, OMERI10G02250, OMERI10G03980,
OMERI10G05280, OMERI10G06760, OMERI10G07480, OMERI10G07900, OMERI10G08910, OMERI10G09610, OMERI10G10740, OMERI10G11100, OMERI10G11850, OMERI10G12240, OMERI10G12260, OMERI10G12500, OMERI10G12850, OMERI10G13110, OMERI10G14660, OMERI11G00690, OMERI11G00840, OMERI11G01270, OMERI11G02530, OMERI11G04290, OMERI11G04670, OMERI11G06510, OMERI11G06830, OMERI11G08060, OMERI11G09240,
OMERI11G09790, OMERI11G10060, OMERI11G10180, OMERI11G11000, OMERI11G14240, OMERI11G14310, OMERI11G14730, OMERI11G14930, OMERI11G15760, OMERI11G16110, OMERI11G16650, OMERI11G18230, OMERI12G00730, OMERI12G00860, OMERI12G01670, OMERI12G01760, OMERI12G02500, OMERI12G06000, OMERI12G07020, OMERI12G07120, OMERI12G07910, OMERI12G08680, OMERI12G09100, OMERI12G09190, OMERI12G09580,
OMERI12G09910, OMERI12G10160, OMERI12G10330, OMERI12G11020, OMERI12G11240, OMERI12G12720, OMERI12G14360, OMERI12G14410, PFP-ALPHA, TRNA_337
